Organism: Secundilactobacillus malefermentans CBA3618, genome GCF_008033155.1 (Bacilli); 3 of 4 orthologous groups of one pathway present.

- ProB, Glutamate 5-kinase (COG0263; EC 2.7.2.11): FGL90_RS04865 (WP_010618986.1, 281 aa)
- ProA, Gamma-glutamyl phosphate reductase (COG0014; EC 1.2.1.41): FGL90_RS04870 (WP_010618985.1, 415 aa)
- ProC, Pyrroline-5-carboxylate reductase (COG0345; EC 1.5.1.2): FGL90_RS07130 (WP_147657520.1, 263 aa)
Not found in this genome: OCDMu (COG2423)

Pathway or system: Proline biosynthesis.
